A KEGG organism pathway
Organism: Anopheles nili (Eukaryotes > Animals > Insects > Diptera)
The steps and any description are KEGG's general ones. This genome's genes are matched to them by orthology.
Only part of this genome's gene assignments is listed here.

Reactions
  1D-myo-Inositol 3-phosphate => myo-Inositol. 1D-myo-Inositol 3-phosphate + H2O <=> myo-Inositol + Orthophosphate (R01187, EC 3.1.3.25). Catalysed by myo-inositol-1(or 4)-monophosphatase: 128725634.
  myo-Inositol + CDP-diacylglycerol => 1-Phosphatidyl-D-myo-inositol. CDP-diacylglycerol + myo-Inositol <=> CMP + 1-Phosphatidyl-D-myo-inositol (R01802, EC 2.7.8.11). Catalysed by CDP-diacylglycerol--inositol 3-phosphatidyltransferase: Pis (128730537).
  1-Phosphatidyl-D-myo-inositol => 1,2-Diacyl-sn-glycerol + Inositol 1-phosphate. 1-Phosphatidyl-D-myo-inositol + H2O <=> Inositol 1-phosphate + 1,2-Diacyl-sn-glycerol (R03332, EC 3.1.4.11). Catalysed by phosphatidylinositol phospholipase C, gamma-1: sl (128722213); phosphatidylinositol phospholipase C, epsilon: 128720816.
  Inositol 1-phosphate => myo-Inositol. Inositol 1-phosphate + H2O <=> myo-Inositol + Orthophosphate (R01185, EC 3.1.3.25). Catalysed by myo-inositol-1(or 4)-monophosphatase: 128725634.
  1-Phosphatidyl-D-myo-inositol => 1-Phosphatidyl-1D-myo-inositol 4-phosphate. ATP + 1-Phosphatidyl-D-myo-inositol <=> ADP + 1-Phosphatidyl-1D-myo-inositol 4-phosphate (R03361, EC 2.7.1.67). Catalysed by phosphatidylinositol 4-kinase A: Pi4KIIIalpha (128720343); phosphatidylinositol 4-kinase B: fwd (128723574).
  1-Phosphatidyl-D-myo-inositol 4,5-bisphosphate => D-myo-Inositol 1,4,5-trisphosphate + 1,2-Diacyl-sn-glycerol. 1-Phosphatidyl-D-myo-inositol 4,5-bisphosphate + H2O <=> D-myo-Inositol 1,4,5-trisphosphate + 1,2-Diacyl-sn-glycerol (R03435, EC 3.1.4.11). Catalysed by phosphatidylinositol phospholipase C, gamma-1: sl; phosphatidylinositol phospholipase C, epsilon: 128720816.
  1D-myo-Inositol 1,4-bisphosphate => myo-Inositol 4-phosphate. 1D-myo-Inositol 1,3,4-trisphosphate + H2O <=> D-myo-Inositol 3,4-bisphosphate + Orthophosphate (R03427, EC 3.1.3.57). Catalysed by inositol polyphosphate 1-phosphatase: Ipp (128728588).
  myo-Inositol 4-phosphate => myo-Inositol. myo-Inositol 4-phosphate + H2O <=> myo-Inositol + Orthophosphate (R01186, EC 3.1.3.25). Catalysed by myo-inositol-1(or 4)-monophosphatase: 128725634.
  1D-myo-Inositol 1,3,4-trisphosphate => D-myo-Inositol 3,4-bisphosphate. 1D-myo-Inositol 1,4-bisphosphate + H2O <=> myo-Inositol 4-phosphate + Orthophosphate (R03393, EC 3.1.3.57). Catalysed by inositol polyphosphate 1-phosphatase: Ipp.
  1D-myo-Inositol 1,3,4,6-tetrakisphosphate => 1D-myo-Inositol 1,3,4,5,6-pentakisphosphate. ATP + 1D-myo-Inositol 1,3,4,6-tetrakisphosphate <=> ADP + 1D-myo-Inositol 1,3,4,5,6-pentakisphosphate (R03478, EC 2.7.1.140). Catalysed by inositol-polyphosphate multikinase: 128721050.
  1D-myo-Inositol 1,3,4,5-tetrakisphosphate => 1D-myo-Inositol 1,3,4,5,6-pentakisphosphate. ATP + 1D-myo-Inositol 1,3,4,5-tetrakisphosphate <=> ADP + 1D-myo-Inositol 1,3,4,5,6-pentakisphosphate (R10953, EC 2.7.1.151). Catalysed by inositol-polyphosphate multikinase: 128721050.
  D-myo-Inositol 1,4,5-trisphosphate => 1D-myo-Inositol 1,4,5,6-tetrakisphosphate. ATP + D-myo-Inositol 1,4,5-trisphosphate <=> ADP + 1D-myo-Inositol 1,4,5,6-tetrakisphosphate (R05800, EC 2.7.1.151). Catalysed by inositol-polyphosphate multikinase: 128721050.
  1D-myo-Inositol 1,4,5,6-tetrakisphosphate => 1D-myo-Inositol 1,3,4,5,6-pentakisphosphate. ATP + 1D-myo-Inositol 1,4,5,6-tetrakisphosphate <=> ADP + 1D-myo-Inositol 1,3,4,5,6-pentakisphosphate (R05801, EC 2.7.1.151). Catalysed by inositol-polyphosphate multikinase: 128721050.
  1-Phosphatidyl-D-myo-inositol 4,5-bisphosphate => 1-Phosphatidyl-1D-myo-inositol 4-phosphate. 1-Phosphatidyl-D-myo-inositol 4,5-bisphosphate + H2O <=> 1-Phosphatidyl-1D-myo-inositol 4-phosphate + Orthophosphate (R04404, EC 3.1.3.36). Catalysed by inositol polyphosphate 5-phosphatase INPP5B/F: Ocrl (128730503); inositol polyphosphate 5-phosphatase INPP5E: INPP5E (128726396); synaptojanin: Synj (128730582).
  1-Phosphatidyl-1D-myo-inositol 4-phosphate => 1-Phosphatidyl-1D-myo-inositol 3,4-bisphosphate. ATP + 1-Phosphatidyl-1D-myo-inositol 4-phosphate <=> ADP + 1-Phosphatidyl-1D-myo-inositol 3,4-bisphosphate (R05795, EC 2.7.1.154). Catalysed by phosphatidylinositol-4-phosphate 3-kinase: Pi3K68D (128730466).
  1-Phosphatidyl-D-myo-inositol => 1-Phosphatidyl-1D-myo-inositol 3-phosphate. ATP + 1-Phosphatidyl-D-myo-inositol <=> ADP + 1-Phosphatidyl-1D-myo-inositol 3-phosphate (R03362, EC 2.7.1.137, 2.7.1.154). Catalysed by phosphatidylinositol 3-kinase: Pi3K59F (128723167); phosphatidylinositol-4-phosphate 3-kinase: Pi3K68D.
  1-Phosphatidyl-1D-myo-inositol 3-phosphate => 1-Phosphatidyl-1D-myo-inositol 3,5-bisphosphate. ATP + 1-Phosphatidyl-1D-myo-inositol 3-phosphate <=> ADP + 1-Phosphatidyl-1D-myo-inositol 3,5-bisphosphate (R05802, EC 2.7.1.150). Catalysed by 1-phosphatidylinositol-3-phosphate 5-kinase: fab1 (128723157).
  1-Phosphatidyl-1D-myo-inositol 3,5-bisphosphate => 1-Phosphatidyl-1D-myo-inositol 5-phosphate. 1-Phosphatidyl-1D-myo-inositol 3,5-bisphosphate + H2O <=> 1-Phosphatidyl-1D-myo-inositol 5-phosphate + Orthophosphate (R10928, EC 3.1.3.95). Catalysed by myotubularin-related protein 1/2: mtm (128722472); myotubularin-related protein 14: EDTP (128723577).
  1-Phosphatidyl-D-myo-inositol 4,5-bisphosphate => Phosphatidylinositol-3,4,5-trisphosphate. ATP + 1-Phosphatidyl-D-myo-inositol 4,5-bisphosphate <=> ADP + Phosphatidylinositol-3,4,5-trisphosphate (R04545, EC 2.7.1.153). Catalysed by phosphatidylinositol-4,5-bisphosphate 3-kinase catalytic subunit alpha/beta/delta: Pi3K92E (128728487).
  1-Phosphatidyl-D-myo-inositol 4,5-bisphosphate => 1-Phosphatidyl-1D-myo-inositol 5-phosphate. 1-Phosphatidyl-D-myo-inositol 4,5-bisphosphate + H2O <=> 1-Phosphatidyl-1D-myo-inositol 5-phosphate + Orthophosphate (R08981, EC 3.1.3.78). Catalysed by phosphatidylinositol-4,5-bisphosphate 4-phosphatase: 128722451.
  Phosphatidylinositol-3,4,5-trisphosphate => 1-Phosphatidyl-1D-myo-inositol 3,4-bisphosphate. Phosphatidylinositol-3,4,5-trisphosphate + H2O <=> 1-Phosphatidyl-1D-myo-inositol 3,4-bisphosphate + Orthophosphate (R09827, EC 3.1.3.36). Catalysed by inositol polyphosphate 5-phosphatase INPP5B/F: Ocrl; inositol polyphosphate 5-phosphatase INPP5E: INPP5E; synaptojanin: Synj.
  1-Phosphatidyl-1D-myo-inositol 4-phosphate => 1,2-Diacyl-sn-glycerol + 1D-myo-Inositol 1,4-bisphosphate. 1-Phosphatidyl-1D-myo-inositol 4-phosphate + H2O <=> 1D-myo-Inositol 1,4-bisphosphate + 1,2-Diacyl-sn-glycerol (R10952, EC 3.1.4.11). Catalysed by phosphatidylinositol phospholipase C, gamma-1: sl; phosphatidylinositol phospholipase C, epsilon: 128720816.
  1-Phosphatidyl-1D-myo-inositol 4-phosphate => 1-Phosphatidyl-D-myo-inositol. 1-Phosphatidyl-1D-myo-inositol 4-phosphate + H2O <=> 1-Phosphatidyl-D-myo-inositol + Orthophosphate (R11680, EC 3.1.3.-). Catalysed by phosphatidylinositol 4-phosphatase: Sac1 (128728746); phosphatidylinositol 4-phosphatase: sp3 (128729300).
  1-Phosphatidyl-D-myo-inositol => 1-Phosphatidyl-1D-myo-inositol 5-phosphate. ATP + 1-Phosphatidyl-D-myo-inositol <=> ADP + 1-Phosphatidyl-1D-myo-inositol 5-phosphate (R10951, EC 2.7.1.150). Catalysed by 1-phosphatidylinositol-3-phosphate 5-kinase: fab1.

Other genes on the map
  Pkc53E (128720256): classical protein kinase C alpha type [K02677; EC 2.7.11.13]
  Itpr (128722517): inositol 1,4,5-triphosphate receptor type 1 [K04958]
  128731587: Golgi-resident PAP phosphatase [K15759; EC 3.1.3.7]

Name of this pathway: Phosphatidylinositol signaling system - Anopheles nili
KEGG pathway anil04070
Class: Environmental Information Processing > Signal transduction
